MapMan bin: DNA damage response > homologous recombination repair (HR) > repair factor (MDC1)
Species: Glycine max
Database: MapMan bin assignment (PLAZA 5.0)
Identifier: 14.3.5
Parent bin: DNA damage response > homologous recombination repair (HR)

Genes assigned to this bin (5):
LOC100817763 LOC102659913 LOC100776747 LOC102667761 LOC100776211
